# Thyroid cancer - Trichechus manatus latirostris (Florida manatee)
KEGG pathway tmu05216
Organism: Trichechus manatus latirostris (Florida manatee) (Eukaryotes > Animals > Mammals > other Eutheria)
The steps and any description are KEGG's general ones. This genome's genes are matched to them by orthology.
Class: Human Diseases > Cancer: specific types

[Interactions and regulation (reference wiring, genes placed by orthology)]
  RET/CCDC6/NCOA4 acts indirectly on HRAS/KRAS/NRAS.
  HRAS/KRAS/NRAS activates BRAF.
  BRAF activates MAP2K1/MAP2K2 by phosphorylation.
  MAP2K1/MAP2K2 activates MAPK3/MAPK1 by phosphorylation.
  NTRK1 group (NTRK1, TPM3, TPR, TFG) acts indirectly on HRAS/KRAS/NRAS.
  PPARG/PAX8 binds RXRA/RXRB/RXRG.
  TP53 has lost its interaction with CDKN1A, GADD45B/GADD45A/GADD45G, BAX, BAK1, DDB2 and POLK.
  CTNNB1 dissociates from CDH1.
  CTNNB1 activates TCF7 group (TCF7, TCF7L1, TCF7L2, LEF1).
  TCF7 group induces expression of MYC and CCND1.

[Genes]
  CTNNB1 (101351897): catenin beta 1 [K02105]
  BAX (101356564): apoptosis regulator BAX [K02159]
  TCF7 (101350837): LOW QUALITY PROTEIN: transcription factor 7 [K02620]
  HRAS (101342804): GTPase HRas isoform X2 [K02833]
  NTRK1 (101351378): neurotrophic tyrosine kinase receptor type 1 [K03176; EC 2.7.10.1]
  POLK (101359617): DNA polymerase kappa [K03511; EC 2.7.7.7]
  BRAF (101353421): B-Raf proto-oncogene serine/threonine-protein kinase [K04365; EC 2.7.11.1]
  MAP2K1 (101343332): mitogen-activated protein kinase kinase 1 [K04368; EC 2.7.12.2]
  MAP2K2 (101341078): mitogen-activated protein kinase kinase 2 [K04369; EC 2.7.12.2]
  MAPK3 (101340589): mitogen-activated protein kinase 1/3 [K04371; EC 2.7.11.24]
  MAPK1 (101358526): mitogen-activated protein kinase 1/3 [K04371; EC 2.7.11.24]
  MYC (101349786): myc proto-oncogene protein [K04377]
  GADD45B (101348099): growth arrest and DNA-damage-inducible protein [K04402]
  GADD45A (101353013): growth arrest and DNA-damage-inducible protein [K04402]
  GADD45G (101361119): growth arrest and DNA-damage-inducible protein [K04402]
  TP53 (101351852): cellular tumor antigen p53 [K04451]
  TCF7L1 (101341696): transcription factor 7-like 1 [K04490]
  TCF7L2 (101345532): transcription factor 7-like 2 isoform X1 [K04491]
  LEF1 (101345125): lymphoid enhancer-binding factor 1 isoform X2 [K04492]
  CCND1 (101359745): G1/S-specific cyclin-D1 [K04503]
  RET (101357522): proto-oncogene tyrosine-protein kinase receptor Ret [K05126; EC 2.7.10.1]
  CDH1 (101350182): cadherin 1, type 1, E-cadherin [K05689]
  CDKN1A (101342008): cyclin-dependent kinase inhibitor 1A [K06625]
  KRAS (101347525): GTPase KRas isoform X3 [K07827]
  NRAS (101344230): GTPase NRas isoform X1 [K07828]
  RXRA (101353449): retinoic acid receptor RXR-alpha [K08524]
  RXRB (101349083): retinoic acid receptor RXR-beta isoform X2 [K08525]
  RXRG (101357073): retinoic acid receptor RXR-gamma [K08526]
  PPARG (101356506): peroxisome proliferator-activated receptor gamma isoform X2 [K08530]
  CCDC6 (101345004): coiled-coil domain-containing protein 6 [K09288]
  NCOA4 (101346785): nuclear receptor coactivator 4 [K09289]
  TPM3 (101341529): tropomyosin alpha-3 chain isoform X1 [K09290]
  TPR (101343761): nucleoprotein TPR isoform X1 [K09291]
  TFG (101342088): protein TFG [K09292]
  PAX8 (101341443): paired box protein Pax-8 [K09293]
  DDB2 (101349998): DNA damage-binding protein 2 [K10140]
  BAK1 (101341201): bcl-2 homologous antagonist\/killer [K14021]
